Iron-sulfur cluster biosynthesis in Parashewanella curva

Class: Cofactor biosynthesis. Proteins placed by automatic annotation (unreviewed entries).

Member: cysteine desulfurase (EC 2.8.1.7). Genes: iscS (D5018_15435, A0A3L8PTT0)
  (sulfur carrier)-H + L-cysteine = (sulfur carrier)-SH + L-alanine [RHEA:43892]
